16S rRNA modification in Luteolibacter luteus G-1-1-1

Genome GCF_012913485.1 (Verrucomicrobiota); 9 of 16 orthologous groups present.

- RsmA, 16S rRNA A1518 and A1519 N6-dimethyltransferase RsmA/KsgA/DIM1 (COG0030; EC 2.1.1.182): HHL09_RS16210 (WP_205760859.1, 443 aa)
- RsmB, 16S rRNA C967 or C1407 C5-methylase, RsmB/RsmF family (COG0144; EC 2.1.1.176): HHL09_RS20830 (WP_169456583.1, 409 aa), HHL09_RS21305 (WP_169456673.1, 398 aa)
- RsmC, 16S rRNA G1207 or 23S rRNA G1835 methylase RsmC/RlmG (COG2813; EC 2.1.1.172;EC 2.1.1.174): HHL09_RS11285 (WP_169454744.1, 343 aa)
- RsmD, 16S rRNA G966 N2-methylase RsmD (COG0742; EC 2.1.1.171): HHL09_RS22585 (WP_169456938.1, 185 aa)
- RsmE, 16S rRNA U1498 N3-methylase RsmE (COG1385; EC 2.1.1.193): HHL09_RS20500 (WP_169456515.1, 240 aa)
- RmsH, 16S rRNA C1402 N4-methylase RsmH (COG0275; EC 2.1.1.199): HHL09_RS24000 (WP_240963696.1, 298 aa), HHL09_RS26580 (WP_240963650.1, 330 aa)
- RsmI, 16S rRNA C1402 (ribose-2'-O) methylase RsmI (COG0313; EC 2.1.1.198): HHL09_RS20885 (WP_169456594.1, 236 aa)
- RsuA, 16S rRNA U516 or 23S rRNA U2605 pseudouridylate synthase RsuA (COG1187; EC 5.4.99.19): HHL09_RS03635 (WP_169453126.1, 187 aa), HHL09_RS11290 (WP_169454745.1, 235 aa), HHL09_RS18955 (WP_169456197.1, 300 aa)
- YbeY, 16S rRNA maturation RNase YbeY (COG0319): HHL09_RS21430 (WP_169456694.1, 153 aa)
Not found in this genome: RsmG (COG0357), RimM (COG0806), IMP4 (COG2136), Nop10 (COG2260), Tsr3 (COG2042), GAR1 (COG3277), RlmE (COG0293)
